Glycosylphosphatidylinositol-anchor biosynthesis in Cystobacter ferrugineus

Class: Glycolipid biosynthesis. Proteins placed by automatic annotation (unreviewed entries).

Other members. Genes: BON30_21770 (A0A1L9B9I2), BON30_19725 (A0A1L9BBR4), BON30_08370 (A0A1L9BH53)
